Motor proteins - Paramormyrops kingsleyae
KEGG pathway pki04814
Organism: Paramormyrops kingsleyae (Eukaryotes > Animals > Fishes > other Teleostei)
Projected from a reference pathway through KEGG orthologs, so not all of it need apply to this organism.
Class: Cellular Processes > Cell motility

Genes:
dync1h1 (111852508): cytoplasmic dynein 1 heavy chain 1 isoform X1 [K10413]
dync2h1 (111833830): cytoplasmic dynein 2 heavy chain 1 isoform X1 [K10414]
dync1i1b (111844460): cytoplasmic dynein 1 intermediate chain 1 isoform X1 [K10415]
111843906: cytoplasmic dynein 1 intermediate chain 1-like isoform X1 [K10415]
111840644: cytoplasmic dynein 1 intermediate chain 2-like isoform X1 [K10415]
111852277: cytoplasmic dynein 1 intermediate chain 2-like isoform X1 [K10415]
dync1li2 (111833011): cytoplasmic dynein 1 light intermediate chain 2 isoform X1 [K10416]
dync1li1 (111852173): cytoplasmic dynein 1 light intermediate chain 1 [K10416]
111857432: cytoplasmic dynein 1 light intermediate chain 2-like isoform X1 [K10416]
dync2li1 (111839947): cytoplasmic dynein 2 light intermediate chain 1 [K10417]
dynll2a (111847196): dynein light chain 2, cytoplasmic [K10418]
dynll2b (111833072): dynein light chain 2, cytoplasmic [K10418]
dynll1 (111854378): dynein light chain 1, cytoplasmic [K10418]
dynlrb2 (111843301): dynein light chain roadblock-type 2 [K10419]
dynlrb1 (111857210): dynein light chain roadblock-type 1 [K10419]
dynlt3 (111838200): dynein light chain Tctex-type 3 [K10420]
dynlt1b (111841338): dynein light chain Tctex-type 1 isoform X1 [K10420]
dynlt5 (111841070): tctex1 domain-containing protein 1 [K25421]
dnah3 (111847721): dynein heavy chain 3, axonemal [K10408]
dnah6 (111844194): dynein heavy chain 6, axonemal [K10408]
dnah2 (111832770): dynein heavy chain 2, axonemal [K10408]
dnah5 (111845580): dynein heavy chain 5, axonemal isoform X1 [K10408]
dnah1 (111837587): dynein heavy chain 1, axonemal [K10408]
111850408: dynein heavy chain 11, axonemal-like isoform X1 [K10408]
dnah9l (111840705): dynein heavy chain 11, axonemal-like isoform X1 [K10408]
dnah5l (111841601): dynein heavy chain 5, axonemal-like [K10408]
dnah12 (111855684): dynein heavy chain 12, axonemal [K10408]
dnah9 (111856927): dynein heavy chain 9, axonemal isoform X1 [K10408]
dnah10 (111840020): dynein heavy chain 10, axonemal isoform X1 [K10408]
dnai1.2 (111857760): dynein intermediate chain 1, axonemal [K10409]
dnai2b (111846611): dynein intermediate chain 2, axonemal isoform X1 [K11143]
dnai3 (111860452): WD repeat-containing protein 63 isoform X1 [K24722]
dnai4 (111834900): WD repeat-containing protein 78 isoform X1 [K24723]
dnali1 (111848872): axonemal dynein light intermediate polypeptide 1 [K10410]
dnal1 (111850931): dynein light chain 1, axonemal [K10411]
dnal4 (111845209): dynein light chain 4, axonemal [K10412]
111853950: dynactin subunit 1-like isoform X1 [K04648]
111845764: dynactin subunit 1-like isoform X1 [K04648]
dctn2 (111835304): dynactin subunit 2 isoform X1 [K10424]
dctn3 (111848244): dynactin subunit 3 [K10425]
dctn4 (111847933): dynactin subunit 4 isoform X1 [K10426]
dctn5 (111845569): dynactin subunit 5 [K10427]
dctn6 (111842619): dynactin subunit 6 isoform X1 [K10428]
actr1b (111843773): beta-centractin-like [K16575]
111857549: beta-centractin [K16575]
actr10 (111852521): actin-related protein 10 [K16576]
111836014: F-actin-capping protein subunit alpha-2 [K10364]
111839829: F-actin-capping protein subunit alpha-2 isoform X1 [K10364]
111842388: F-actin-capping protein subunit alpha-2-like [K10364]
capzb (111853084): F-actin-capping protein subunit beta isoforms 1 and 2 isoform X1 [K10365]
111855583: F-actin-capping protein subunit beta isoforms 1 and 2-like [K10365]
111847184: BICD family-like cargo adapter 1 isoform X1 [K16756]
111842091: BICD family-like cargo adapter 1 isoform X1 [K16756]
bicdl2 (111844814): BICD family-like cargo adapter 2 [K16756]
bicdl1 (111858744): BICD family-like cargo adapter 1 [K16756]
hook3 (111842051): protein Hook homolog 3 isoform X1 [K16536]
111852233: tubulin alpha chain [K07374]
111852234: tubulin alpha chain-like [K07374]
111853921: tubulin alpha chain-like isoform X1 [K07374]
111840725: tubulin alpha chain-like [K07374]
111838813: tubulin alpha-8 chain-like [K07374]
111854502: tubulin alpha-1C chain [K07374]
111855712: tubulin alpha chain [K07374]
111855713: tubulin alpha-1A chain-like [K07374]
111854703: tubulin alpha chain [K07374]
111839883: tubulin alpha-1 chain-like [K07374]
111839743: tubulin beta chain-like [K07375]
tubb3 (111832708): tubulin beta-3 chain [K07375]
111843574: tubulin beta-3 chain-like [K07375]
tubb6 (111837874): tubulin beta-5 chain isoform X1 [K07375]
tubb1 (111835293): tubulin beta-1 chain [K07375]
tubb4ba (111836268): tubulin beta-4B chain [K07375]
tubb2a (111850126): tubulin beta-2A chain [K07375]
tubb4bl (111849215): tubulin beta-4A chain-like [K07375]
tubb5 (111834629): tubulin beta chain isoform X1 [K07375]
111857337: tubulin beta-4B chain-like [K07375]
tubb4bb (111859346): tubulin beta-4B chain-like [K07375]
111853965: tubulin beta-4B chain isoform X1 [K07375]
111858728: tubulin beta-4B chain-like [K07375]
111853830: tubulin beta-4B chain isoform X1 [K07375]
tubg1 (111856073): tubulin gamma-1 chain [K10389]
tubd1 (111859717): tubulin delta chain isoform X1 [K10390]
tube1 (111842976): tubulin epsilon chain isoform X1 [K10391]
111840240: kinesin-1 heavy chain [K10396; EC 5.6.1.3]
kif5ab (111835302): kinesin heavy chain isoform X1 [K10396; EC 5.6.1.3]
kif5aa (111844687): kinesin heavy chain-like isoform X1 [K10396; EC 5.6.1.3]
111846111: kinesin heavy chain isoform X1 [K10396; EC 5.6.1.3]
kif5c (111849479): kinesin heavy chain-like [K10396; EC 5.6.1.3]
111858161: kinesin-like protein K39 isoform X1 [K10396; EC 5.6.1.3]
111850709: kinesin light chain 1-like [K10407]
111835678: kinesin light chain 1-like isoform X1 [K10407]
klc2 (111851631): kinesin light chain 2 isoform X1 [K10407]
klc3 (111844111): kinesin light chain 1-like [K10407]
klc1a (111851065): kinesin light chain 1 [K10407]
kif3a (111857453): kinesin-like protein KIF3A isoform X1 [K10394]
kif3a (111859598): kinesin-like protein KIF3A [K10394]
kif3b (111858943): kinesin-like protein KIF3B isoform X1 [K20196]
111841013: kinesin-associated protein 3-like [K25388]
kif3ca (111851568): kinesin-like protein KIF3C [K20197]
kif17 (111852040): kinesin-like protein KIF17 [K20198]
kif1ca (111839512): LOW QUALITY PROTEIN: kinesin-like protein KIF1C [K10392]
kif1b (111834414): kinesin-like protein KIF1B isoform X1 [K10392]
kif1a (111849445): kinesin-like protein KIF1A [K10392]
111838302: kinesin-like protein KIF1A [K10392]
kif13bb (111841160): kinesin-like protein KIF13B isoform X1 [K17914]
kif13a (111832806): kinesin-like protein KIF13A isoform X1 [K17914]
111850898: kinesin-like protein KIF13B [K17914]
kif14 (111840137): kinesin-like protein KIF14 isoform X1 [K17915]
kif16ba (111835718): kinesin-like protein KIF16B [K17916]
111853774: kinesin-like protein KIF16B isoform X1 [K17916]
111859527: kinesin-like protein KIF16B [K17916]
stard9 (111851989): stAR-related lipid transfer protein 9 isoform X1 [K16491]
kif4 (111860776): chromosome-associated kinesin KIF4A [K10395]
kif7 (111845089): kinesin-like protein KIF7 [K18806]
kif21a (111853388): kinesin-like protein KIF21A isoform X1 [K24185]
kif21b (111856185): kinesin-like protein KIF21B isoform X1 [K24185]
kif27 (111839293): kinesin-like protein KIF27 isoform X1 [K24186]
kif11 (111853718): kinesin-like protein KIF11 [K10398]
111836742: kinesin-like protein KIF20A [K10402]
111852976: kinesin-like protein KIF20A isoform X1 [K10402]
111847230: kinesin-like protein KIF20A [K10402]
kif20ba (111853722): kinesin-like protein KIF20B isoform X1 [K10402]
kif23 (111845591): kinesin-like protein KIF23 isoform X1 [K17387]
cenpe (111833227): centromere-associated protein E isoform X1 [K11498]
kif18a (111843171): kinesin-like protein KIF18A [K10401]
kif19 (111846586): kinesin-like protein KIF19 isoform X1 [K26157]
111845488: kinesin-like protein KIF19 isoform X1 [K26157]
kif6 (111834355): kinesin-like protein KIF6 isoform X1 [K10397]
kif9 (111854643): kinesin-like protein KIF9 isoform X1 [K10397]
kif22 (111833735): kinesin-like protein KIF22 [K10403]
kif26bb (111841175): kinesin-like protein KIF26B [K10404]
111839645: kinesin-like protein KIF26A isoform X1 [K10404]
kif26ab (111838916): kinesin-like protein KIF26A [K10404]
kif26ba (111857665): kinesin-like protein KIF26B isoform X1 [K10404]
111860354: kinesin-like protein KIF12 isoform X1 [K10399]
kif15 (111855401): kinesin-like protein KIF15 [K10400]
kif2c (111836955): kinesin-like protein KIF2C isoform X1 [K10393]
kif2a (111839160): kinesin-like protein KIF2A isoform X1 [K10393]
kifc1 (111853513): kinesin-like protein KIFC1 isoform X1 [K10405; EC 5.6.1.4]
111850423: kinesin-like protein KIFC3 isoform X1 [K10406]
111851878: kinesin-like protein KIFC3 isoform X1 [K10406]
111847381: kinesin-like protein KIFC3 isoform X1 [K10406]
111839362: kinesin-like protein KIN-14E isoform X1 [K10406]
myo1f (111860305): unconventional myosin-If-like [K10356]
myo1ha (111854874): unconventional myosin-Ih [K10356]
111838433: unconventional myosin-Ie-like [K10356]
myo1g (111843949): unconventional myosin-Ig-like isoform X1 [K10356]
myo1ea (111845029): unconventional myosin-Ie isoform X1 [K10356]
111846769: unconventional myosin-Ie-like [K10356]
111851598: unconventional myosin-Ib-like isoform X1 [K10356]
111850634: unconventional myosin-Ic-like [K10356]
111854242: unconventional myosin-Ie-like [K10356]
111842224: unconventional myosin-Ih-like isoform X1 [K10356]
myo1d (111845170): unconventional myosin-Id [K10356]
111850203: unconventional myosin-Ib-like isoform X1 [K10356]
myo1c (111833892): unconventional myosin-Ic [K10356]
myo3b (111840773): myosin-IIIb [K08834; EC 2.7.11.1]
myo3a (111850039): myosin-IIIa [K08834; EC 2.7.11.1]
myo5c (111845025): unconventional myosin-Vc [K10357]
myo5aa (111845026): unconventional myosin-Va-like [K10357]
111846772: unconventional myosin-Va-like [K10357]
myo5b (111842079): unconventional myosin-Vb isoform X1 [K10357]
111860221: unconventional myosin-Vb-like isoform X1 [K10357]
myo6a (111842997): unconventional myosin-VI-like [K10358]
myo6b (111857946): unconventional myosin-VI isoform X1 [K10358]
myo7aa (111833829): unconventional myosin-VIIa [K10359]
111842606: unconventional myosin-VIIa-like isoform X1 [K10359]
myo7ba (111837597): unconventional myosin-VIIb-like [K21868]
111846450: unconventional myosin-VIIa-like isoform X1 [K21868]
111860327: unconventional myosin-IXb-like isoform X1 [K10360]
myo10l3 (111840718): unconventional myosin-X-like [K12559]
myo10 (111845906): unconventional myosin-X [K12559]
111858366: unconventional myosin-X-like isoform X1 [K12559]
111845551: unconventional myosin-XV-like [K10361]
myo15b (111833185): myosin XVB [K10361]
myo15aa (111849300): unconventional myosin-XV-like isoform X1 [K10361]
myo16 (111857899): unconventional myosin-XVI-like [K17481]
111843647: LOW QUALITY PROTEIN: unconventional myosin-XVI-like [K17481]
myo18b (111851461): unconventional myosin-XVIIIb [K10362]
111860813: unconventional myosin-XVIIIa-like [K10362]
myo18ab (111849799): unconventional myosin-XVIIIa isoform X1 [K10362]
myo19 (111854718): unconventional myosin-XIX isoform X1 [K25838]
111856172: myosin heavy chain, fast skeletal muscle [K24220]
111856174: myosin heavy chain, fast skeletal muscle-like [K24220]
111860009: myosin heavy chain, fast skeletal muscle-like [K24220]
111835601: myosin-7 [K17751]
111840835: myosin-7-like [K17751]
111859615: myosin heavy chain, fast skeletal muscle-like [K17751]
111840776: myosin-7-like [K17751]
myh10 (111833483): myosin-10-like [K10352]
111833568: myosin-9-like [K10352]
111850846: myosin-11-like isoform X1 [K10352]
111856317: myosin-10 isoform X1 [K10352]
111856335: myosin-9-like [K10352]
111852205: myosin light chain 1, skeletal muscle isoform-like [K05738]
111843447: myosin light chain 4-like [K12750]
111856076: myosin light chain 4-like isoform X1 [K12750]
111853919: myosin light polypeptide 6-like [K12751]
myl6 (111853981): myosin light polypeptide 6 isoform X1 [K12751]
myl2a (111842153): myosin regulatory light chain 2, ventricular/cardiac muscle isoform [K10351]
myl5 (111842232): myosin light chain 5 [K12753]
myl7 (111857527): myosin regulatory light chain 2, atrial isoform isoform X1 [K12754]
myl9b (111856417): myosin regulatory light polypeptide 9 [K12755]
myl10 (111847855): myosin regulatory light chain 2B, cardiac muscle isoform-like [K12756]
111841512: myosin regulatory light chain 2B, cardiac muscle isoform-like [K12756]
111852553: myosin regulatory light chain 2, smooth muscle minor isoform [K12757]
111857749: myosin regulatory light chain 2, smooth muscle minor isoform-like [K12757]
111833122: myosin regulatory light chain 2, skeletal muscle isoform [K12758]
111858833: myosin regulatory light chain 2, skeletal muscle isoform-like [K12758]
mylpfa (111854055): myosin regulatory light chain 2, skeletal muscle isoform type 2-like isoform X1 [K12758]
acta2 (111853701): actin, aortic smooth muscle [K12313]
acte1 (111841594): actin, alpha cardiac muscle 1-like [K12314]
actc2 (111841768): actin, alpha cardiac muscle 1 [K12314]
acta1b (111855084): actin, alpha skeletal muscle [K12314]
111838863: actin, alpha cardiac [K12314]
111854072: actin, cytoplasmic 1 [K05692]
actb2 (111845463): actin, cytoplasmic 1 [K05692]
111842269: troponin C, slow skeletal and cardiac muscles-like [K05865]
111837476: troponin C, slow skeletal and cardiac muscles [K05865]
tnnc1b (111855508): troponin C, slow skeletal and cardiac muscles-like [K05865]
111846530: troponin I, slow skeletal muscle-like [K10371]
111843096: troponin I, slow skeletal muscle-like isoform X1 [K10371]
111843098: troponin I, slow skeletal muscle-like [K10371]
111846153: troponin I, slow skeletal muscle-like [K10371]
111853101: troponin I, slow skeletal muscle-like [K10371]
111855253: troponin I, slow skeletal muscle-like isoform X1 [K10371]
111854614: troponin I, slow skeletal muscle-like isoform X1 [K10371]
tnnt1 (111836917): troponin T, slow skeletal muscle isoform X1 [K10372]
111839854: troponin C, skeletal muscle [K12042]
111839855: troponin C, skeletal muscle-like [K12042]
111851888: troponin C, skeletal muscle-like [K12042]
111857243: troponin I, fast skeletal muscle-like [K12043]
111859405: troponin I, fast skeletal muscle-like [K12043]
111859406: troponin I, fast skeletal muscle-like [K12043]
111859407: troponin I, fast skeletal muscle-like [K12043]
111859408: troponin I, fast skeletal muscle-like [K12043]
111840952: troponin T, fast skeletal muscle isoforms-like isoform X1 [K12046]
tnnt3a (111859482): troponin T, fast skeletal muscle isoforms-like isoform X1 [K12046]
tnnt2e (111854595): troponin T, cardiac muscle isoforms-like isoform X1 [K12045]
tnnt2a (111855248): troponin T, cardiac muscle-like isoform X1 [K12045]
tpm1 (111843578): tropomyosin alpha-1 chain isoform X1 [K10373]
tpm1 (111846827): tropomyosin alpha-1 chain isoform X1 [K10373]
tpm2 (111834483): tropomyosin beta chain isoform X1 [K10374]
tpm3 (111838426): tropomyosin alpha-3 chain isoform X1 [K09290]
tpm4 (111847603): tropomyosin alpha-4 chain isoform X1 [K10375]
tpm4a (111860236): tropomyosin alpha-1 chain-like isoform X1 [K10375]
